Gluconeogenesis in Botrimarina mediterranea

Class: Carbohydrate biosynthesis. Proteins placed by automatic annotation (unreviewed entries).

Member: triose-phosphate isomerase (EC 5.3.1.1). Genes: tpiA (Spa11_12760, A0A518K5N6)
  D-glyceraldehyde 3-phosphate = dihydroxyacetone phosphate [RHEA:18585]
Member: phosphoenolpyruvate carboxykinase (ATP) (EC 4.1.1.49). Genes: pckA (Spa11_15300, A0A518K6B5)
  oxaloacetate + ATP = phosphoenolpyruvate + ADP + CO2 [RHEA:18617]
